L-proline biosynthesis in Saccharopolyspora shandongensis

Class: Amino-acid biosynthesis. Proteins placed by automatic annotation (unreviewed entries).

Sub-pathway: L-glutamate 5-semialdehyde from L-glutamate
Step 1 of 2: glutamate 5-kinase (EC 2.7.2.11). Genes: proB (SAMN05216215_11101, A0A1H3U758)
  L-glutamate + ATP = L-glutamyl 5-phosphate + ADP [RHEA:14877]
Step 2 of 2: glutamate-5-semialdehyde dehydrogenase (EC 1.2.1.41). Genes: proA (SAMN05216215_10348, A0A1H3MD32)
  L-glutamate 5-semialdehyde + phosphate + NADP(+) = L-glutamyl 5-phosphate + NADPH + H(+) [RHEA:19541]

Sub-pathway: L-proline from L-glutamate 5-semialdehyde
Step 1 of 1: pyrroline-5-carboxylate reductase (EC 1.5.1.2). Genes: proC (SAMN05216215_102585, A0A1H3JB19)
  L-proline + NADP(+) = (S)-1-pyrroline-5-carboxylate + NADPH + 2 H(+) [RHEA:14109]
  L-proline + NAD(+) = (S)-1-pyrroline-5-carboxylate + NADH + 2 H(+) [RHEA:14105]

Not placed at a step:
Other members. Genes: SAMN05216215_100945 (A0A1H3A9E7), SAMN05216215_101492 (A0A1H3E3W2)
